MapMan bin: Protein biosynthesis > ribosome biogenesis > large ribosomal subunit (LSU) > LSU processome > pre-60S ribosomal subunit nuclear export > export factor (ARX1)
Species: Sequoiadendron giganteum
Database: MapMan bin assignment (PLAZA 5.0)
Identifier: 17.1.2.2.2.2
Parent bin: Protein biosynthesis > ribosome biogenesis > large ribosomal subunit (LSU) > LSU processome > pre-60S ribosomal subunit nuclear export

Genes assigned to this bin (1):
- SEGI_37203
